Proline degradation in Comamonas thiooxydans CNB-1

Genome GCF_000093145.3 (Betaproteobacteria); 1 of 2 orthologous groups present.

- AdhE, Succinate-semialdehyde dehydrogenase (COG1012; EC 1.2.1.16): CTCNB1_RS00480 (WP_041744394.1, 520 aa), CTCNB1_RS00990 (WP_012836683.1, 476 aa), CTCNB1_RS01225 (WP_012836726.1, 482 aa), CTCNB1_RS03005 (WP_003061837.1, 480 aa), CTCNB1_RS05300 (WP_003064341.1, 479 aa), CTCNB1_RS05800 (WP_012837370.1, 483 aa), CTCNB1_RS05850 (WP_012837379.1, 483 aa), CTCNB1_RS06680 (WP_012837502.1, 474 aa), CTCNB1_RS09930 (WP_012838030.1, 481 aa), CTCNB1_RS11860 (WP_012838358.1, 507 aa), CTCNB1_RS14310 (WP_012838771.1, 507 aa), CTCNB1_RS14355 (WP_012838780.1, 506 aa), CTCNB1_RS15905 (WP_012839026.1, 528 aa), CTCNB1_RS16195 (WP_039050861.1, 484 aa), CTCNB1_RS17795 (WP_012839315.1, 493 aa), CTCNB1_RS19935 (WP_012839661.1, 482 aa), CTCNB1_RS23370 (WP_012840219.1, 528 aa), CTCNB1_RS23455 (WP_012840236.1, 491 aa)
Not found in this genome: PutA (COG0506)
